# Protein homeostasis > ubiquitin-proteasome system > ubiquitin-fold protein conjugation > MUB conjugation

Organism: Musa acuminata
Source: MapMan bin assignment (PLAZA 5.0)

Protein homeostasis > ubiquitin-proteasome system > ubiquitin-fold protein conjugation > MUB conjugation > ubiquitin-fold protein (MUB) (12):
Ma02_g23010, Ma03_g19530, Ma05_g04120, Ma05_g19510, Ma05_g26670, Ma06_g00320, Ma06_g13680, Ma06_g25170, Ma09_g29820, Ma10_g17000, Ma11_g09520, Ma11_g09530

Protein homeostasis > ubiquitin-proteasome system > ubiquitin-fold protein conjugation > MUB conjugation > conjugation E2 protein (23):
Ma08_g28550, Ma04_g02540, Ma03_g27820, Ma09_g12350, Ma04_g15620, Ma05_g24830, Ma04_g10350, Ma01_g09760, Ma06_g38150, Ma09_g12320, Ma05_g07260, Ma10_g06820, Ma09_g28520, Ma07_g19070, Ma09_g29480, Ma03_g17190, Ma06_g33680, Ma09_g05180, Ma04_g26080, Ma06_g07350, Ma07_g26090, Ma04_g08480, Ma03_g11680

Identifier: 19.2.2.5
Parent bin: Protein homeostasis > ubiquitin-proteasome system > ubiquitin-fold protein conjugation
Child terms with annotated genes: Protein homeostasis > ubiquitin-proteasome system > ubiquitin-fold protein conjugation > MUB conjugation > ubiquitin-fold protein (MUB) (12); Protein homeostasis > ubiquitin-proteasome system > ubiquitin-fold protein conjugation > MUB conjugation > conjugation E2 protein (23)
